phaeogem Halopteris paniculata: sucrose biosynthesis II
Organism: Halopteris paniculata
5 reactions and 47 genes.

1. UTP:alpha-D-glucose-1-phosphate uridylyltransferase
   UTP + α-D-glucopyranose 1-phosphate + H+ <=> UDP-α-D-glucose + diphosphate  (cytosol)
   Genes: (H_paniculata_contig7138_15115_1) or (H_paniculata_contig2340_6320_1) or (H_paniculata_contig204_5283_1) or (H_paniculata_contig10830_533_1) or (H_paniculata_contig1209_1323_1) or (H_paniculata_contig660_14475_1 and H_paniculata_contig5735_13293_1) or (H_paniculata_contig5735_13293_1) or (H_paniculata_contig7936_15965_1) or (H_paniculata_contig3275_8791_1) or (H_paniculata_contig575_13308_1) or (H_paniculata_contig575_13309_1) or (H_paniculata_contig39470_10254_1) or (H_paniculata_contig35296_9391_1) or (H_paniculata_contig61683_13889_1) or (H_paniculata_contig15989_3471_1) or (H_paniculata_contig51961_12540_1) or (H_paniculata_contig1618_3562_1) or (H_paniculata_contig18412_4521_1) or (H_paniculata_contig46511_11605_1) or (H_paniculata_contig33371_8944_1) or (H_paniculata_contig25443_6933_1) or (H_paniculata_contig3566_9465_1) or (H_paniculata_contig29986_8136_1) or (H_paniculata_contig50232_12274_1) or (H_paniculata_contig77191_15737_1) or (H_paniculata_contig71084_15078_1) or (H_paniculata_contig8721_16653_1) or (H_paniculata_contig44966_11315_1) or (H_paniculata_contig63078_14090_1) or (H_paniculata_contig24372_6602_1) or (H_paniculata_contig26783_7324_1) or (H_paniculata_contig36290_9618_1) or (H_paniculata_contig49552_12144_1) or (H_paniculata_contig67631_14667_1) or (H_paniculata_contig52751_12654_1) or (H_paniculata_contig2813_7679_1)

2. hexokinase
   D-glucopyranose + ATP => D-glucopyranose 6-phosphate + ADP + H+  (cytosol)
   Genes: (H_paniculata_contig1540_3169_1) or (H_paniculata_contig4285_10958_1) or (H_paniculata_contig713_15103_1) or (H_paniculata_contig5919_13543_1)

3. alpha-D-Glucose 1-phosphate 1,6-phosphomutase
   α-D-glucopyranose 1-phosphate <=> D-glucopyranose 6-phosphate  (cytosol)
   Genes: (H_paniculata_contig85_16480_1) or (H_paniculata_contig593_13561_1) or (H_paniculata_contig3275_8791_1) or (H_paniculata_contig615_13864_1) or (H_paniculata_contig7138_15115_1)

4. beta-D-Glucose 6-phosphate ketol-isomerase
   α-D-glucose 6-phosphate <=> β-D-fructofuranose 6-phosphate  (cytosol)
   Genes: (H_paniculata_contig32493_8741_1 and H_paniculata_contig45946_11497_1) or (H_paniculata_contig32493_8741_1) or (H_paniculata_contig45946_11497_1) or (H_paniculata_contig27317_7477_1)

5. RXN-14354
   a plant soluble heteroglycan + D-glucopyranose <=> a plant soluble heteroglycan + maltose  (cytosol)
   Genes: H_paniculata_contig14604_2762_1